biotin biosynthesis from 8-amino-7-oxononanoate I

Organism: Camptotheca acuminata
Source: CacuminataCyc enzyme list, placed on PMN pathways by enzyme name (computationally predicted pathway/genome database)

Identifier: PWY0-1507
Synonyms: biotin biosynthesis from 7-keto-8-aminopelargonate
Pathway class: Biotin Biosynthesis
Linked pathways: (8S)-8-amino-7-oxononanoate -> 8-amino-7-oxononanoate biosynthesis I; (8S)-8-amino-7-oxononanoate -> 8-amino-7-oxononanoate biosynthesis I
Evidence in the reference record: experimental

Summary (from the reference record of this pathway):
General information: biotin is a water soluble, heterocyclic cofactor for a small number of enzymes that facilitate the transfer of CO2 during carboxylation, decarboxylation and transcarboxylation reactions involved in fatty acid and carbohydrate metabolism [PMID 11706201, 15012185]. The biotin-requiring enzymes identified so far (including acetyl-CoA carboxylase, CPLX-6021, propionyl-CoA carboxylase, and pyruvate carboxylase) play essential roles in cell metabolism [PMID 8676868]. Biotin may also have functions in metabolism other than its mere catalytic role as an enzyme cofactor. It has been shown that biotin also carries out non-catalytic functions in the expression of methylcrotonyl-CoA carboxylase in Arabidopsis biotin-auxotroph mutants, by modulating and regulating gene expression [PMID 12644697]. Biotin biosynthesis is found in plants, bacteria (see BIOTIN-SYNTHESIS-PWY) and certain fungi. Although animals and most fungi cannot synthesize their own biotin, a daily intake is required for normal growth and development [PMID 11322938]. The biotin biosynthetic pathway has been explored in detail in bacteria (BIOTIN-SYNTHESIS-PWY). The ongoing success in sequencing whole genomes from other organisms has provided evidence that the general steps in bacterial biotin synthesis are conserved in plants [PMID 11322938]. About this pathway: The biotin pathway has been investigated using biotin-auxotroph mutants of bacteria and Arabidopsis thaliana. In Arabidopsis it could be shown that two enzymes correspond to certain mutations bio1 which has been shown to encode the biotin biosynthetic enzyme 7, 8-diaminopelargonic acid aminotransferase [PMID 8676868] and bio2 which encodes for the biotin synthase [PMID 8680961]. Biotin synthase is regarded as a key enzyme of the pathway. Despite of extensive studies the catalytic mechanism of this last step remains enigmatic and all the components involved in the reaction are not known yet. The reaction involves the insertion of a sulfur atom between the C 6 and C 9 of the imidazolidone ring of dethiobiotin and requires S-adenosyl-methionine (AdoMet) and a physiological reduction system to assemble the thiophene ring of biotin [PMID 0009501126]. During the reaction a radical species is generated by the reductive cleavage of AdoMet to introduce sulfur into dethiobiotin [PMID 11322938, 12714594]. The source of the sulfur in plants is not yet established but it has been proposed that biotin synthase itself may act as immediate sulfur donor hence proposing that biotin synthase is a reactant as well as a catalyst [PMID 9920791]. However, the biotin synthase activity could be clearly demonstrated in Arabidopsis utilizing the synthase and accessory proteins from E. coli [PMID 11706201]. It has been shown that mitochondrial components are necessary for the function of the enzyme, acting similar to the flavodoxin reduction system found in E. coli. The mitochondrial components identified were adrenodoxin, adrenodoxin reductase and cystein desulfurase (Nfs1) which proved to be essential for the plant biotin synthase reaction and accommodates the cellular location of the enzyme [PMID 12714594]. While the plant pathway is very similar to the bacterial one, a stable intermediate (9-mercaptodethiobiotin) was identified from cell cultures of lavender which differs from the pathway found in bacterial cells [PMID 8223585]. This compound is involved in the last step in biotin biosynthesis. The reaction, catalyzed by biotin synthase, is very complex and not yet fully understood. Furthermore, biotin synthase is the only enzyme of the pathway which has been investigated in plants on the molecular level [PMID 8680961, 9428635, 11706201, 12714594]. The enzyme catalyzing the first committed step of the biotin biosynthesis, i.e. 8-amino-7-oxononanoate synthase (AtbioF) is localised in the cytosol and not in the mitochondrium as is the last enzyme of the pathway biotin synthase. That strongly indicates that this pathway is compartimentalized which is also in contrast to the bacterial variant [PMID 16299174]. This complex spatial organization of biotin metabolism is comparable to the tetrahydrofolate biosynthesis (tetrahydrofolate biosynthesis II), another vitamin synthesized only by plants and microorganisms.

Reaction steps:
1. S-adenosyl-L-methionine + (8S)-8-amino-7-oxononanoate <=> S-adenosyl-4-methylsulfanyl-2-oxobutanoate + (7R,8S)-diaminononanoate (EC 2.6.1.62; DAPASYN-RXN)
   enzyme: 7,8-diaminopelargonic acid synthase, encoded by CACGENE07942
2. (7R,8S)-diaminononanoate + CO2 + ATP => dethiobiotin + phosphate + ADP + 3 H+ (EC 6.3.3.3; DETHIOBIOTIN-SYN-RXN)
   enzyme: dethiobiotin synthetase, encoded by CACGENE07942
3. 2 S-adenosyl-L-methionine + a sulfurated [sulfur carrier] + dethiobiotin + 2 reduced [2Fe-2S] ferredoxin => an unsulfurated [sulfur carrier] + biotin + 2 5'-deoxyadenosine + 2 L-methionine + 2 oxidized [2Fe-2S] ferredoxin (EC 2.8.1.6; 2.8.1.6-RXN)
   enzyme: biotin synthase, encoded by CACGENE07458, CACGENE10406, CACGENE12620, CACGENE18039, CACGENE20290, CACGENE06265, CACGENE06937

Genes (8): CACGENE07942, CACGENE07458, CACGENE10406, CACGENE12620, CACGENE18039, CACGENE20290, CACGENE06265, CACGENE06937
